3-phenylpropanoate degradation in Mycobacterium scrofulaceum

Class: Aromatic compound metabolism. Proteins placed by automatic annotation (unreviewed entries).

Member: 3-carboxyethylcatechol 2,3-dioxygenase (EC 1.13.11.16). Genes: mhpB (BST44_04475, A0A1X0KJT7)
  3-(2,3-dihydroxyphenyl)propanoate + O2 = (2Z,4E)-2-hydroxy-6-oxonona-2,4-dienedioate + H(+) [RHEA:23840]
  (2E)-3-(2,3-dihydroxyphenyl)prop-2-enoate + O2 = (2Z,4E,7E)-2-hydroxy-6-oxonona-2,4,7-trienedioate + H(+) [RHEA:25054]
Member: 3-(3-hydroxy-phenyl)propanoic acid hydroxylase (EC 1.14.13.127). Genes: mhpA (BST44_04470, A0A1X0KJA5)
  3-(3-hydroxyphenyl)propanoate + NADH + O2 + H(+) = 3-(2,3-dihydroxyphenyl)propanoate + NAD(+) + H2O [RHEA:24785]
  (2E)-3-(3-hydroxyphenyl)prop-2-enoate + NADH + O2 + H(+) = (2E)-3-(2,3-dihydroxyphenyl)prop-2-enoate + NAD(+) + H2O [RHEA:27846]
